EMBL GEMs Allofustis seminis DSM 15817: Threonine and Lysine Metabolism
Organism: Allofustis seminis DSM 15817
7 reactions and 3 genes.
The model file names no subsystems; reactions are grouped by the subsystem or pathway that their identifiers have in BiGG, VMH, KEGG or MetaCyc, so a group may be only a fragment of its pathway.

1. Aspartate-semialdehyde dehydrogenase (ASAD), EC 1.2.1.11
   L-Aspartate 4-semialdehyde + NADP+ + Phosphate ⇌ 4-Phospho-L-aspartate + H+ + NADPH  (cytosol)

2. Aspartate kinase (ASPK), EC 2.7.2.4
   L-Aspartate + ATP ⇌ 4-Phospho-L-aspartate + ADP  (cytosol)

3. Dihydrodipicolinate synthase (DHDPS)
   L-Aspartate 4-semialdehyde + Pyruvate → 2,3-Dihydrodipicolinate + H+ + 2 H2O  (cytosol)
   Genes: WP_018658606.1

4. Succinyl-diaminopimelate desuccinylase (SDPDS), EC 3.5.1.18
   H2O + N-Succinyl-LL-2,6-diaminoheptanedioate → LL-2,6-Diaminoheptanedioate + Succinate  (cytosol)
   Genes: WP_018658854.1 or WP_018659506.1

5. Diaminopimelate epimerase (DAPE), EC 5.1.1.7
   LL-2,6-Diaminoheptanedioate ⇌ Meso-2,6-Diaminoheptanedioate  (cytosol)

6. Succinyldiaminopimelate transaminase (SDPTA), EC 2.6.1.17
   2-Oxoglutarate + N-Succinyl-LL-2,6-diaminoheptanedioate ⇌ L-Glutamate + N-Succinyl-2-L-amino-6-oxoheptanedioate  (cytosol)

7. Tetrahydrodipicolinate succinylase (THDPS), EC 2.3.1.117
   H2O + Succinyl-CoA + 2,3,4,5-Tetrahydrodipicolinate → CoA + N-Succinyl-2-L-amino-6-oxoheptanedioate  (cytosol)